# Carbon fixation in photosynthetic organisms - Bartonella apis
KEGG pathway bapi00710
Organism: Bartonella apis (Prokaryotes > Bacteria > Alphaproteobacteria > Bartonella)
Projected from a reference pathway through KEGG orthologs, so not all of it need apply to this organism.
Class: Metabolism > Energy metabolism

CAM (Crassulacean acid metabolism), light (module M00169, complete in this genome)
1) (S)-Malate <=> Pyruvate + CO2. (S)-Malate + NADP+ <=> Pyruvate + CO2 + NADPH + H+ (R00216, EC 1.1.1.40). Catalysed by malate dehydrogenase (oxaloacetate-decarboxylating)(NADP+): BBC0122_002360, BBC0122_010610.
2) Pyruvate => Phosphoenolpyruvate. ATP + Pyruvate + Orthophosphate <=> AMP + Phosphoenolpyruvate + Diphosphate (R00206, EC 2.7.9.1). Catalysed by pyruvate, orthophosphate dikinase: BBC0122_007370.

Reductive pentose phosphate cycle (Calvin cycle) (module M00165, partly present)
1) CO2 + D-Ribulose 1,5-bisphosphate => 3-Phospho-D-glycerate. Reaction R00024. No gene is listed for this step.
2) 3-Phospho-D-glycerate => 3-Phospho-D-glyceroyl phosphate. ATP + 3-Phospho-D-glycerate <=> ADP + 3-Phospho-D-glyceroyl phosphate (R01512, EC 2.7.2.3). Catalysed by phosphoglycerate kinase: BBC0122_022780.
3) 3-Phospho-D-glyceroyl phosphate => D-Glyceraldehyde 3-phosphate. D-Glyceraldehyde 3-phosphate + Orthophosphate + NAD+ <=> 3-Phospho-D-glyceroyl phosphate + NADH + H+ (R01061, EC 1.2.1.12). Catalysed by glyceraldehyde 3-phosphate dehydrogenase (phosphorylating): BBC0122_022790.
4) D-Glyceraldehyde 3-phosphate <=> Glycerone phosphate (R01015, EC 5.3.1.1). Catalysed by triosephosphate isomerase (TIM): BBC0122_009200.
5) D-Glyceraldehyde 3-phosphate + Glycerone phosphate => D-Fructose 1,6-bisphosphate. D-Fructose 1,6-bisphosphate <=> Glycerone phosphate + D-Glyceraldehyde 3-phosphate (R01068, EC 4.1.2.13). Catalysed by fructose-bisphosphate aldolase, class I: BBC0122_022770.
6) D-Fructose 1,6-bisphosphate => D-Fructose 6-phosphate. D-Fructose 1,6-bisphosphate + H2O <=> D-Fructose 6-phosphate + Orthophosphate (R00762, EC 3.1.3.11). Catalysed by fructose-1,6-bisphosphatase II / sedoheptulose-1,7-bisphosphatase: BBC0122_012310.
7) D-Fructose 6-phosphate + D-Glyceraldehyde 3-phosphate <=> D-Erythrose 4-phosphate + D-Xylulose 5-phosphate (R01067, EC 2.2.1.1). Catalysed by transketolase: BBC0122_022800.
8) D-Erythrose 4-phosphate + Glycerone phosphate => Sedoheptulose 1,7-bisphosphate. Sedoheptulose 1,7-bisphosphate <=> Glycerone phosphate + D-Erythrose 4-phosphate (R01829, EC 4.1.2.13). Catalysed by fructose-bisphosphate aldolase, class I: BBC0122_022770.
9) From the product of step 7: D-Erythrose 4-phosphate + D-Fructose 6-phosphate => Sedoheptulose 7-phosphate + D-Glyceraldehyde 3-phosphate. Sedoheptulose 7-phosphate + D-Glyceraldehyde 3-phosphate <=> D-Erythrose 4-phosphate + D-Fructose 6-phosphate (R08575, EC 2.2.1.2). Catalysed by transaldolase: BBC0122_023210.
10) From the product of step 8: Sedoheptulose 1,7-bisphosphate => Sedoheptulose 7-phosphate. Sedoheptulose 1,7-bisphosphate + H2O <=> Sedoheptulose 7-phosphate + Orthophosphate (R01845, EC 3.1.3.11, 3.1.3.37). Catalysed by fructose-1,6-bisphosphatase II / sedoheptulose-1,7-bisphosphatase: BBC0122_012310.
11) Sedoheptulose 7-phosphate + D-Glyceraldehyde 3-phosphate <=> D-Ribose 5-phosphate + D-Xylulose 5-phosphate (R01641, EC 2.2.1.1). Catalysed by transketolase: BBC0122_022800.
12) D-Ribose 5-phosphate <=> D-Ribulose 5-phosphate (R01056, EC 5.3.1.6). Catalysed by ribose 5-phosphate isomerase A: BBC0122_010930.
13) From the product of step 11: D-Xylulose 5-phosphate => D-Ribulose 5-phosphate. D-Ribulose 5-phosphate <=> D-Xylulose 5-phosphate (R01529, EC 5.1.3.1). Catalysed by ribulose-phosphate 3-epimerase: BBC0122_012550.
14) D-Ribulose 5-phosphate => D-Ribulose 1,5-bisphosphate. Reaction R01523. No gene is listed for this step.

Further reactions
  Oxaloacetate => (S)-Malate. (S)-Malate + NAD+ <=> Oxaloacetate + NADH + H+ (R00342, EC 1.1.1.37). Catalysed by malate dehydrogenase: BBC0122_024550.
  Oxaloacetate => Phosphoenolpyruvate. ATP + Oxaloacetate <=> ADP + Phosphoenolpyruvate + CO2 (R00341, EC 4.1.1.49). Catalysed by phosphoenolpyruvate carboxykinase (ATP): BBC0122_001540.

Modules complete in this genome
  CAM (Crassulacean acid metabolism), light (M00169)
